# Protein homeostasis > proteolysis > metallopeptidase activities > carboxypeptidase activities > M14-class carboxypeptidase

Organism: Brassica rapa
Source: MapMan bin assignment (PLAZA 5.0)

Genes assigned to this bin (1):
- BraA09t37570Z

Identifier: 19.4.5.7.1
Parent bin: Protein homeostasis > proteolysis > metallopeptidase activities > carboxypeptidase activities
